Organism: Capsicum baccatum. Proteins placed by automatic annotation (unreviewed entries).

Sub-pathway: succinate from succinyl-CoA (ligase route)
Step 1 of 1: succinate--CoA ligase (ADP-forming) (EC 6.2.1.5). Genes: CQW23_15713 (A0A2G2WMT5), CQW23_03228 (A0A2G2XB59), CQW23_02733 (A0A2G2XSC9)
  succinate + ATP + CoA = succinyl-CoA + ADP + phosphate [RHEA:17661]

Sub-pathway: fumarate from succinate (eukaryal route)
Step 1 of 1: succinate dehydrogenase (EC 1.3.5.1). Genes: CQW23_05057 (A0A2G2XGU4), CQW23_05855 (A0A2G2XIS3), CQW23_00640 (A0A2G2XLC0)
  a quinone + succinate = fumarate + a quinol [RHEA:40523]

Pathway: tricarboxylic acid cycle (carbohydrate metabolism) in Capsicum baccatum.
